LTA
Organism: Bos taurus
Protein name: Lymphotoxin-alpha

Receptors in cell-cell communication lists:
- LTBR: listed by ConnectomeDB2025; inferred from the human pair; PMID 7594541
- TNFRSF1A (Tumor necrosis factor receptor superfamily member 1A): listed by ConnectomeDB2025; inferred from the human pair; PMID 8387891
- TNFRSF1B: listed by ConnectomeDB2025; inferred from the human pair; PMID 8123048